Organism: Caballeronia mineralivorans PML1(12). Proteins placed by automatic annotation (unreviewed entries).

Member: cysteine desulfurase (EC 2.8.1.7). Genes: iscS (EOS_33220, A0A0J1CNE2)
  (sulfur carrier)-H + L-cysteine = (sulfur carrier)-SH + L-alanine [RHEA:43892]

Pathway: iron-sulfur cluster biosynthesis (cofactor biosynthesis) in Caballeronia mineralivorans PML1(12).
